Organism: Campylobacter aviculae. Proteins placed by automatic annotation (unreviewed entries).

Sub-pathway: NAD(+) from deamido-NAD(+) (ammonia route)
Step 1 of 1: NAD(+) synthase (EC 6.3.1.5). Genes: nadE (CQA76_03885, A0A4U7BU26)
  deamido-NAD(+) + NH4(+) + ATP = AMP + diphosphate + NAD(+) + H(+) [RHEA:21188]

Sub-pathway: nicotinate D-ribonucleotide from nicotinate
Step 1 of 1: nicotinate phosphoribosyltransferase (EC 6.3.4.21). Genes: CQA76_07515 (A0A4U7BKG5)
  5-phospho-alpha-D-ribose 1-diphosphate + nicotinate + ATP + H2O = nicotinate beta-D-ribonucleotide + ADP + phosphate + diphosphate [RHEA:36163]

Pathway: NAD(+) biosynthesis (cofactor biosynthesis) in Campylobacter aviculae.
